(R)-pantothenate biosynthesis in Brucella oryzae

Class: Cofactor biosynthesis. Proteins placed by automatic annotation (unreviewed entries).

Sub-pathway: (R)-pantoate from 3-methyl-2-oxobutanoate
Step 1 of 2: 3-methyl-2-oxobutanoate hydroxymethyltransferase (EC 2.1.2.11). Genes: panB (C3731_13180, A0A2S7IYJ4)
  (6R)-5,10-methylene-5,6,7,8-tetrahydrofolate + 3-methyl-2-oxobutanoate + H2O = 2-dehydropantoate + (6S)-5,6,7,8-tetrahydrofolate [RHEA:11824]

Sub-pathway: (R)-pantothenate from (R)-pantoate and beta-alanine
Step 1 of 1: pantoate--beta-alanine ligase (AMP-forming) (EC 6.3.2.1). Genes: panC (C3731_13185, A0A2S7IYJ7)
  (R)-pantoate + beta-alanine + ATP = (R)-pantothenate + AMP + diphosphate + H(+) [RHEA:10912]
